Clusters of the STRING functional association network
Organism: Marispirochaeta aestuarii

Mixed, incl. Iron-sulfur cluster assembly, and Uncharacterised protein family UPF0182: ORC37804.1 (Hypothetical protein); ORC37807.1 (Aromatic ring hydroxylase); ORC37808.1 (Fe-S cluster assembly ATPase SufC); ORC37809.1 (Fe-S cluster assembly protein SufB); ORC37810.1 (Hypothetical protein); ORC37981.1 (Hypothetical protein); ORC37025.1 (SufBD protein); ORC36860.1 (ABC transporter ATP-binding protein); selD (Selenide, water dikinase SelD); ORC37004.1 (Selenocysteine-specific translation elongation factor); selA (L-seryl-tRNA(Sec) selenium transferase); ORC36298.1 (TIGR00300 family protein); ORC36299.1 (Cupin); ORC36300.1 (Hypothetical protein); ORC36302.1 (Hypothetical protein); ORC36303.1 (Hypothetical protein); ORC36304.1 (Hypothetical protein); ORC36305.1 (Hypothetical protein); ORC35050.1 (Cysteine desulfurase NifS); ORC35051.1 (Iron-sulfur cluster assembly scaffold protein NifU); ORC35164.1 (Hypothetical protein); ORC35165.1 (Pyridoxamine 5'-phosphate oxidase); ORC35166.1 (Hypothetical protein); ORC35167.1 (Hypothetical protein); ORC35168.1 (Cysteine desulfurase); ORC35169.1 (SirA family protein); ORC35196.1 (YedE-related selenium metabolism membrane protein); ORC34899.1 (Hypothetical protein); ORC34603.1 (Hypothetical protein); thiI (tRNA 4-thiouridine(8) synthase ThiI); ORC34425.1 (Hypothetical protein); ORC34172.1 (Hypothetical protein); ORC32964.1 (Hypothetical protein); ORC31815.1 (Hypothetical protein)
Mixed, incl. Iron-sulfur cluster assembly, and Sulfur relay system: ORC37804.1 (Hypothetical protein); ORC37807.1 (Aromatic ring hydroxylase); ORC37808.1 (Fe-S cluster assembly ATPase SufC); ORC37809.1 (Fe-S cluster assembly protein SufB); ORC37810.1 (Hypothetical protein); ORC37981.1 (Hypothetical protein); ORC37025.1 (SufBD protein); ORC36860.1 (ABC transporter ATP-binding protein); selD (Selenide, water dikinase SelD); ORC37004.1 (Selenocysteine-specific translation elongation factor); selA (L-seryl-tRNA(Sec) selenium transferase); ORC35050.1 (Cysteine desulfurase NifS); ORC35051.1 (Iron-sulfur cluster assembly scaffold protein NifU); ORC35164.1 (Hypothetical protein); ORC35165.1 (Pyridoxamine 5'-phosphate oxidase); ORC35166.1 (Hypothetical protein); ORC35167.1 (Hypothetical protein); ORC35168.1 (Cysteine desulfurase); ORC35169.1 (SirA family protein); ORC35196.1 (YedE-related selenium metabolism membrane protein); ORC34899.1 (Hypothetical protein); ORC34603.1 (Hypothetical protein); thiI (tRNA 4-thiouridine(8) synthase ThiI); ORC34425.1 (Hypothetical protein); ORC34172.1 (Hypothetical protein); ORC32964.1 (Hypothetical protein); ORC31815.1 (Hypothetical protein)
Iron-sulfur cluster assembly, and Cysteine desulfurase, SufS: ORC37807.1 (Aromatic ring hydroxylase); ORC37808.1 (Fe-S cluster assembly ATPase SufC); ORC37809.1 (Fe-S cluster assembly protein SufB); ORC37810.1 (Hypothetical protein); ORC37981.1 (Hypothetical protein); ORC37025.1 (SufBD protein); ORC36860.1 (ABC transporter ATP-binding protein); ORC35050.1 (Cysteine desulfurase NifS); ORC35051.1 (Iron-sulfur cluster assembly scaffold protein NifU); ORC35168.1 (Cysteine desulfurase); ORC34899.1 (Hypothetical protein); ORC34603.1 (Hypothetical protein); thiI (tRNA 4-thiouridine(8) synthase ThiI); ORC34425.1 (Hypothetical protein); ORC34172.1 (Hypothetical protein); ORC32964.1 (Hypothetical protein); ORC31815.1 (Hypothetical protein)
SUF system FeS cluster assembly, SufBD, and Metallochaperone activity: ORC37807.1 (Aromatic ring hydroxylase); ORC37808.1 (Fe-S cluster assembly ATPase SufC); ORC37809.1 (Fe-S cluster assembly protein SufB); ORC37810.1 (Hypothetical protein); ORC37981.1 (Hypothetical protein)
Mixed, incl. Citrate cycle (TCA cycle), and 4Fe-4S ferredoxin-type, iron-sulphur binding domain: ORC38395.1 (Hypothetical protein); ORC38437.1 (Betaine-aldehyde dehydrogenase); ORC37768.1 (Hypothetical protein); ORC37909.1 (Glutamate dehydrogenase); gltD (Glutamate synthase is composed of subunits alpha and beta); ORC37199.1 (Glutamate synthase large subunit); ORC36871.1 (Ferredoxin); ORC36909.1 (NAD(P)H-dependent oxidoreductase subunit E); ORC37029.1 (Hydrogenase); ORC36910.1 (Ferredoxin); ORC37023.1 (Derived by automated computational analysis using gene prediction meth); ORC36552.1 (Indolepyruvate oxidoreductase); ORC36553.1 (Indolepyruvate ferredoxin oxidoreductase); ORC35907.1 (ferredoxin-NADP reductase); ORC35908.1 (Glutamate synthase (NADPH), homotetrameric); ORC35963.1 (Methylmalonate-semialdehyde dehydrogenase (CoA acylating)); ORC35986.1 (Malate dehydrogenase); ORC35600.1 (NADP-dependent succinic semialdehyde dehydrogenase); ORC35609.1 (Chemotaxis protein); ORC35658.1 (Hypothetical protein); ORC35696.1 (L(+)-tartrate dehydratase subunit alpha); ORC35697.1 (L(+)-tartrate dehydratase subunit beta); ORC35730.1 (3-methyl-2-oxobutanoate dehydrogenase subunit VorB); ORC35731.1 (Hypothetical protein); ORC35337.1 (Ferredoxin); ORC35338.1 (NADH dehydrogenase); ORC35339.1 (NAD(P)-dependent iron-only hydrogenase iron-sulfur protein); ORC35341.1 (NAD(P)H-dependent oxidoreductase subunit E); ORC35058.1 (Hypothetical protein); ORC35122.1 (Ferredoxin); ORC34707.1 (Hypothetical protein); ORC34708.1 (Hypothetical protein); ORC34463.1 (Alcohol dehydrogenase); fumC (Fumarate hydratase, class II); ORC34109.1 (Aconitate hydratase 1); ORC34123.1 (Hypothetical protein); ORC34140.1 (Pyruvate:ferredoxin (flavodoxin) oxidoreductase); ORC34006.1 (Putative selenate reductase subunit YgfK); ORC33913.1 (NADP-dependent isocitrate dehydrogenase); ORC32847.1 (4Fe-4S ferredoxin); ORC32735.1 (Derived by automated computational analysis using gene prediction meth); ORC32738.1 (Reduces fumarate to succinate in anaerobic bacterial respiration); ORC31848.1 (Citrate synthase)
Mixed, incl. [2Fe-2S] cluster assembly, and THUMP domain: ORC35050.1 (Cysteine desulfurase NifS); ORC35051.1 (Iron-sulfur cluster assembly scaffold protein NifU); thiI (tRNA 4-thiouridine(8) synthase ThiI); ORC34425.1 (Hypothetical protein); ORC34172.1 (Hypothetical protein); ORC32964.1 (Hypothetical protein)
Mixed, incl. 4Fe-4S ferredoxin-type, iron-sulphur binding domain, and 2Fe-2S: ORC38437.1 (Betaine-aldehyde dehydrogenase); ORC37909.1 (Glutamate dehydrogenase); gltD (Glutamate synthase is composed of subunits alpha and beta); ORC37199.1 (Glutamate synthase large subunit); ORC36871.1 (Ferredoxin); ORC36909.1 (NAD(P)H-dependent oxidoreductase subunit E); ORC37029.1 (Hydrogenase); ORC36910.1 (Ferredoxin); ORC36552.1 (Indolepyruvate oxidoreductase); ORC36553.1 (Indolepyruvate ferredoxin oxidoreductase); ORC35907.1 (ferredoxin-NADP reductase); ORC35908.1 (Glutamate synthase (NADPH), homotetrameric); ORC35609.1 (Chemotaxis protein); ORC35730.1 (3-methyl-2-oxobutanoate dehydrogenase subunit VorB); ORC35731.1 (Hypothetical protein); ORC35337.1 (Ferredoxin); ORC35338.1 (NADH dehydrogenase); ORC35339.1 (NAD(P)-dependent iron-only hydrogenase iron-sulfur protein); ORC35341.1 (NAD(P)H-dependent oxidoreductase subunit E); ORC34707.1 (Hypothetical protein); ORC34708.1 (Hypothetical protein); ORC34463.1 (Alcohol dehydrogenase); ORC34123.1 (Hypothetical protein); ORC34140.1 (Pyruvate:ferredoxin (flavodoxin) oxidoreductase); ORC34006.1 (Putative selenate reductase subunit YgfK); ORC32847.1 (4Fe-4S ferredoxin)
Mixed, incl. Aldolase/RraA, and CGCAxxGCC motif: ORC35164.1 (Hypothetical protein); ORC35165.1 (Pyridoxamine 5'-phosphate oxidase); ORC35166.1 (Hypothetical protein); ORC35167.1 (Hypothetical protein); ORC35169.1 (SirA family protein); ORC35196.1 (YedE-related selenium metabolism membrane protein)
Mixed, incl. Uncharacterised protein family UPF0182, and Cupin domain: ORC36298.1 (TIGR00300 family protein); ORC36299.1 (Cupin); ORC36300.1 (Hypothetical protein); ORC36302.1 (Hypothetical protein); ORC36303.1 (Hypothetical protein); ORC36304.1 (Hypothetical protein); ORC36305.1 (Hypothetical protein)
Mixed, incl. Pyruvate ferredoxin/flavodoxin oxidoreductase, and Pyruvate flavodoxin/ferredoxin oxidoreductase, thiamine diP-bdg: ORC37909.1 (Glutamate dehydrogenase); gltD (Glutamate synthase is composed of subunits alpha and beta); ORC37199.1 (Glutamate synthase large subunit); ORC36871.1 (Ferredoxin); ORC36552.1 (Indolepyruvate oxidoreductase); ORC36553.1 (Indolepyruvate ferredoxin oxidoreductase); ORC35730.1 (3-methyl-2-oxobutanoate dehydrogenase subunit VorB); ORC35731.1 (Hypothetical protein); ORC34140.1 (Pyruvate:ferredoxin (flavodoxin) oxidoreductase); ORC34006.1 (Putative selenate reductase subunit YgfK)
Mixed, incl. NfeD-like C-terminal, partner-binding, and EamA domain: ORC37933.1 (Hypothetical protein); ORC34800.1 (Hypothetical protein); ORC34802.1 (Hypothetical protein); ORC34804.1 (Hypothetical protein); ORC34805.1 (Hypothetical protein); ORC34806.1 (Hypothetical protein); ORC34807.1 (Hypothetical protein); ORC34808.1 (Hypothetical protein); ORC34810.1 (Selenocysteine lyase); ORC31805.1 (Hypothetical protein); ORC30288.1 (EamA family transporter); ORC30285.1 (Hypothetical protein)
Mixed, incl. NfeD-like C-terminal, partner-binding, and PP-loop family: ORC37933.1 (Hypothetical protein); ORC34804.1 (Hypothetical protein); ORC34805.1 (Hypothetical protein); ORC34806.1 (Hypothetical protein); ORC34807.1 (Hypothetical protein); ORC34810.1 (Selenocysteine lyase)
Mixed, incl. EamA domain, and Response to superoxide: ORC36269.1 (Hypothetical protein); ORC35360.1 (Hypothetical protein); ORC35361.1 (FAD/NAD(P)-binding oxidoreductase); ORC35362.1 (Pyridine nucleotide-disulfide oxidoreductase); ORC35363.1 (Hypothetical protein); ORC34943.1 (Hypothetical protein); ORC34944.1 (Hypothetical protein); ORC34945.1 (Hypothetical protein); ORC34946.1 (Hypothetical protein); ORC34961.1 (Hypothetical protein)
Pyruvate ferredoxin/flavodoxin oxidoreductase, and Pyruvate flavodoxin/ferredoxin oxidoreductase, thiamine diP-bdg: ORC36552.1 (Indolepyruvate oxidoreductase); ORC36553.1 (Indolepyruvate ferredoxin oxidoreductase); ORC35730.1 (3-methyl-2-oxobutanoate dehydrogenase subunit VorB); ORC35731.1 (Hypothetical protein); ORC34140.1 (Pyruvate:ferredoxin (flavodoxin) oxidoreductase)
EamA domain, and Polysaccharide biosynthesis C-terminal domain: ORC34943.1 (Hypothetical protein); ORC34944.1 (Hypothetical protein); ORC34945.1 (Hypothetical protein); ORC34946.1 (Hypothetical protein); ORC34961.1 (Hypothetical protein)
Response to superoxide, and Curli production assembly/transport component CsgG: ORC36269.1 (Hypothetical protein); ORC35360.1 (Hypothetical protein); ORC35361.1 (FAD/NAD(P)-binding oxidoreductase); ORC35362.1 (Pyridine nucleotide-disulfide oxidoreductase); ORC35363.1 (Hypothetical protein)
Mixed, incl. Molybdopterin cofactor metabolic process, and TAT protein transport complex: tatA (Hypothetical protein); ORC38445.1 (Hypothetical protein); tatC (Twin arginine-targeting protein translocase TatC); ORC38447.1 (Hypothetical protein); ORC38448.1 (Hypothetical protein); ORC38449.1 (Aldehyde ferredoxin oxidoreductase); ORC38472.1 (Hypothetical protein); ORC37728.1 (Aldehyde:ferredoxin oxidoreductase); ORC35754.1 (Molybdenum cofactor biosynthesis protein MoeA); B4O97_08735 (Cyclic pyranopterin monophosphate synthase MoaC); ORC35717.1 (Molybdopterin molybdenumtransferase MoeA); ORC35718.1 (Molybdopterin biosynthesis protein); ORC35719.1 (Tat (twin-arginine translocation) pathway signal sequence); ORC35720.1 (Hypothetical protein); ORC35721.1 (Hypothetical protein); ORC35722.1 (Hypothetical protein); ORC35723.1 (Hypothetical protein); ORC35755.1 (Tungsten ABC transporter substrate-binding protein); ORC35418.1 (Hypothetical protein); ORC35419.1 (Hypothetical protein); ORC35420.1 (Hypothetical protein); ORC34089.1 (Hypothetical protein); ORC34090.1 (Hypothetical protein); ORC34091.1 (Hypothetical protein); ORC34092.1 (Hypothetical protein); ORC34094.1 (Hypothetical protein); tatC-2 (Twin arginine-targeting protein translocase TatC); mobA (Dimethyl sulfoxide reductase subunit A)
Mixed, incl. Molybdopterin cofactor metabolic process, and TAT protein transport complex: tatA (Hypothetical protein); ORC38445.1 (Hypothetical protein); tatC (Twin arginine-targeting protein translocase TatC); ORC38447.1 (Hypothetical protein); ORC38448.1 (Hypothetical protein); ORC38449.1 (Aldehyde ferredoxin oxidoreductase); ORC38472.1 (Hypothetical protein); ORC37728.1 (Aldehyde:ferredoxin oxidoreductase); ORC35754.1 (Molybdenum cofactor biosynthesis protein MoeA); B4O97_08735 (Cyclic pyranopterin monophosphate synthase MoaC); ORC35717.1 (Molybdopterin molybdenumtransferase MoeA); ORC35718.1 (Molybdopterin biosynthesis protein); ORC35719.1 (Tat (twin-arginine translocation) pathway signal sequence); ORC35720.1 (Hypothetical protein); ORC35721.1 (Hypothetical protein); ORC35722.1 (Hypothetical protein); ORC35723.1 (Hypothetical protein); ORC35755.1 (Tungsten ABC transporter substrate-binding protein); ORC34090.1 (Hypothetical protein); tatC-2 (Twin arginine-targeting protein translocase TatC); mobA (Dimethyl sulfoxide reductase subunit A)
Mixed, incl. Molybdenum cofactor biosynthesis, and Molybdenum-pterin binding domain: ORC37728.1 (Aldehyde:ferredoxin oxidoreductase); ORC35754.1 (Molybdenum cofactor biosynthesis protein MoeA); B4O97_08735 (Cyclic pyranopterin monophosphate synthase MoaC); ORC35717.1 (Molybdopterin molybdenumtransferase MoeA); ORC35718.1 (Molybdopterin biosynthesis protein); ORC35719.1 (Tat (twin-arginine translocation) pathway signal sequence); ORC35720.1 (Hypothetical protein); ORC35721.1 (Hypothetical protein); ORC35722.1 (Hypothetical protein); ORC35723.1 (Hypothetical protein); ORC35755.1 (Tungsten ABC transporter substrate-binding protein); ORC34090.1 (Hypothetical protein); mobA (Dimethyl sulfoxide reductase subunit A)
Molybdenum cofactor biosynthesis: ORC35754.1 (Molybdenum cofactor biosynthesis protein MoeA); B4O97_08735 (Cyclic pyranopterin monophosphate synthase MoaC); ORC35717.1 (Molybdopterin molybdenumtransferase MoeA); ORC35718.1 (Molybdopterin biosynthesis protein); mobA (Dimethyl sulfoxide reductase subunit A)
Mixed, incl. Molybdenum-pterin binding domain, and PBP domain: ORC37728.1 (Aldehyde:ferredoxin oxidoreductase); ORC35721.1 (Hypothetical protein); ORC35722.1 (Hypothetical protein); ORC35723.1 (Hypothetical protein); ORC35755.1 (Tungsten ABC transporter substrate-binding protein)
TAT protein transport complex, and 4Fe-4S binding domain: tatA (Hypothetical protein); ORC38445.1 (Hypothetical protein); tatC (Twin arginine-targeting protein translocase TatC); ORC38447.1 (Hypothetical protein); ORC38448.1 (Hypothetical protein); ORC38449.1 (Aldehyde ferredoxin oxidoreductase); ORC38472.1 (Hypothetical protein); tatC-2 (Twin arginine-targeting protein translocase TatC)
Mixed, incl. Protein lipoylation, and UxaA/GarD, SAF domain: ORC36574.1 (MBL fold metallo-hydrolase); lipA (Lipoyl synthase); lipB (Hypothetical protein); ORC35924.1 (Hypothetical protein); ORC35925.1 (Hypothetical protein); ORC35926.1 (Altronate oxidoreductase); ORC35927.1 (Altronate hydrolase)
Mixed, incl. Methyltransferase domain 25, and Carotenoid biosynthesis: ORC38455.1 (Hypothetical protein); ORC38456.1 (Hypothetical protein); ORC38457.1 (Hypothetical protein); ORC37826.1 (Aminopeptidase); ORC37841.1 (Phytoene dehydrogenase); ORC37842.1 (Phytoene synthase); ORC37843.1 (Hypothetical protein); ORC37844.1 (Hypothetical protein); ORC37845.1 (Hypothetical protein); ORC37846.1 (Hypothetical protein); ORC37973.1 (Hypothetical protein); ORC36946.1 (Hypothetical protein); ORC37007.1 (Hypothetical protein); ORC37008.1 (Hypothetical protein); ORC37009.1 (Hypothetical protein); ORC37010.1 (Hypothetical protein); ORC37011.1 (Hypothetical protein); ORC36545.1 (Oligoendopeptidase F); ORC36546.1 (Hypothetical protein); ORC36548.1 (Hypothetical protein); ORC36549.1 (Amino acid-binding protein); ORC36550.1 (phenylacetate--CoA ligase); ORC36551.1 (phenylacetate--CoA ligase); ORC36286.1 (Hypothetical protein); ORC35844.1 (Hypothetical protein); ORC35845.1 (Hypothetical protein); ORC35920.1 (Hypothetical protein); ORC35749.1 (Hypothetical protein); ORC35683.1 (Hypothetical protein); ORC35691.1 (Hypothetical protein); ORC34593.1 (Hypothetical protein); ORC34594.1 (Hypothetical protein); ORC34595.1 (Hypothetical protein); ORC34141.1 (Arsenite S-adenosylmethyltransferase); ORC34142.1 (Transcriptional regulator); B4O97_13780 (Hypothetical protein); ORC33983.1 (Hypothetical protein); ORC33851.1 (SAM-dependent methyltransferase); B4O97_15080 (Restriction endonuclease subunit R); ORC32972.1 (Valine--pyruvate transaminase); ORC33006.1 (Hypothetical protein); ORC32973.1 (Hypothetical protein); ORC32975.1 (Hypothetical protein); ORC32979.1 (Hypothetical protein); ORC31817.1 (Hypothetical protein); ORC31821.1 (Hypothetical protein); ORC30728.1 (Hypothetical protein); ORC30323.1 (tRNA 5-methoxyuridine(34)/uridine 5-oxyacetic acid(34) synthase CmoB); cmoA (carboxy-S-adenosyl-L-methionine synthase CmoA); ORC30275.1 (Hypothetical protein); rtcB (RNA-splicing ligase RtcB); ORC29921.1 (Hypothetical protein); B4O97_18750 (EamA family transporter); ORC29893.1 (Hypothetical protein)
Mixed, incl. Methyltransferase domain 25, and Carotenoid biosynthesis: ORC38455.1 (Hypothetical protein); ORC38456.1 (Hypothetical protein); ORC38457.1 (Hypothetical protein); ORC37826.1 (Aminopeptidase); ORC37841.1 (Phytoene dehydrogenase); ORC37842.1 (Phytoene synthase); ORC37843.1 (Hypothetical protein); ORC37844.1 (Hypothetical protein); ORC37845.1 (Hypothetical protein); ORC37846.1 (Hypothetical protein); ORC37973.1 (Hypothetical protein); ORC36946.1 (Hypothetical protein); ORC37007.1 (Hypothetical protein); ORC37008.1 (Hypothetical protein); ORC37009.1 (Hypothetical protein); ORC37010.1 (Hypothetical protein); ORC37011.1 (Hypothetical protein); ORC36286.1 (Hypothetical protein); ORC35844.1 (Hypothetical protein); ORC35845.1 (Hypothetical protein); ORC35920.1 (Hypothetical protein); ORC35749.1 (Hypothetical protein); ORC35683.1 (Hypothetical protein); ORC35691.1 (Hypothetical protein); ORC34593.1 (Hypothetical protein); ORC34594.1 (Hypothetical protein); ORC34595.1 (Hypothetical protein); ORC34141.1 (Arsenite S-adenosylmethyltransferase); ORC34142.1 (Transcriptional regulator); B4O97_13780 (Hypothetical protein); ORC33983.1 (Hypothetical protein); ORC33851.1 (SAM-dependent methyltransferase); B4O97_15080 (Restriction endonuclease subunit R); ORC32972.1 (Valine--pyruvate transaminase); ORC33006.1 (Hypothetical protein); ORC32973.1 (Hypothetical protein); ORC32975.1 (Hypothetical protein); ORC32979.1 (Hypothetical protein); ORC31817.1 (Hypothetical protein); ORC31821.1 (Hypothetical protein); ORC30728.1 (Hypothetical protein); ORC30323.1 (tRNA 5-methoxyuridine(34)/uridine 5-oxyacetic acid(34) synthase CmoB); cmoA (carboxy-S-adenosyl-L-methionine synthase CmoA); ORC30275.1 (Hypothetical protein); rtcB (RNA-splicing ligase RtcB); ORC29921.1 (Hypothetical protein); B4O97_18750 (EamA family transporter); ORC29893.1 (Hypothetical protein)
Mixed, incl. Methyltransferase domain 25, and Carotenoid biosynthesis: ORC38455.1 (Hypothetical protein); ORC38456.1 (Hypothetical protein); ORC38457.1 (Hypothetical protein); ORC37826.1 (Aminopeptidase); ORC37841.1 (Phytoene dehydrogenase); ORC37842.1 (Phytoene synthase); ORC37843.1 (Hypothetical protein); ORC37844.1 (Hypothetical protein); ORC37845.1 (Hypothetical protein); ORC37846.1 (Hypothetical protein); ORC37973.1 (Hypothetical protein); ORC36946.1 (Hypothetical protein); ORC37007.1 (Hypothetical protein); ORC37008.1 (Hypothetical protein); ORC37009.1 (Hypothetical protein); ORC37010.1 (Hypothetical protein); ORC37011.1 (Hypothetical protein); ORC35920.1 (Hypothetical protein); ORC35749.1 (Hypothetical protein); ORC35683.1 (Hypothetical protein); ORC35691.1 (Hypothetical protein); ORC34593.1 (Hypothetical protein); ORC34594.1 (Hypothetical protein); ORC34595.1 (Hypothetical protein); ORC34141.1 (Arsenite S-adenosylmethyltransferase); ORC34142.1 (Transcriptional regulator); B4O97_13780 (Hypothetical protein); ORC33983.1 (Hypothetical protein); ORC33851.1 (SAM-dependent methyltransferase); B4O97_15080 (Restriction endonuclease subunit R); ORC32972.1 (Valine--pyruvate transaminase); ORC33006.1 (Hypothetical protein); ORC32973.1 (Hypothetical protein); ORC32975.1 (Hypothetical protein); ORC32979.1 (Hypothetical protein); ORC30728.1 (Hypothetical protein); ORC30323.1 (tRNA 5-methoxyuridine(34)/uridine 5-oxyacetic acid(34) synthase CmoB); cmoA (carboxy-S-adenosyl-L-methionine synthase CmoA); ORC30275.1 (Hypothetical protein); rtcB (RNA-splicing ligase RtcB); ORC29921.1 (Hypothetical protein); B4O97_18750 (EamA family transporter); ORC29893.1 (Hypothetical protein)
Mixed, incl. Carotenoid biosynthesis, and Methyltransferase domain 25: ORC37826.1 (Aminopeptidase); ORC37841.1 (Phytoene dehydrogenase); ORC37842.1 (Phytoene synthase); ORC37843.1 (Hypothetical protein); ORC37844.1 (Hypothetical protein); ORC37845.1 (Hypothetical protein); ORC37846.1 (Hypothetical protein); ORC37973.1 (Hypothetical protein); ORC36946.1 (Hypothetical protein); ORC37007.1 (Hypothetical protein); ORC37008.1 (Hypothetical protein); ORC37009.1 (Hypothetical protein); ORC37010.1 (Hypothetical protein); ORC37011.1 (Hypothetical protein); ORC35920.1 (Hypothetical protein); ORC35749.1 (Hypothetical protein); ORC35683.1 (Hypothetical protein); ORC35691.1 (Hypothetical protein); ORC34593.1 (Hypothetical protein); ORC34594.1 (Hypothetical protein); ORC34595.1 (Hypothetical protein); ORC33983.1 (Hypothetical protein); ORC33851.1 (SAM-dependent methyltransferase); B4O97_15080 (Restriction endonuclease subunit R); ORC32972.1 (Valine--pyruvate transaminase); ORC33006.1 (Hypothetical protein); ORC32973.1 (Hypothetical protein); ORC32975.1 (Hypothetical protein); ORC32979.1 (Hypothetical protein); ORC30728.1 (Hypothetical protein); ORC30323.1 (tRNA 5-methoxyuridine(34)/uridine 5-oxyacetic acid(34) synthase CmoB); cmoA (carboxy-S-adenosyl-L-methionine synthase CmoA); ORC30275.1 (Hypothetical protein); rtcB (RNA-splicing ligase RtcB); ORC29921.1 (Hypothetical protein); B4O97_18750 (EamA family transporter); ORC29893.1 (Hypothetical protein)
Mixed, incl. Carotenoid biosynthesis, and Methyltransferase domain 25: ORC37826.1 (Aminopeptidase); ORC37841.1 (Phytoene dehydrogenase); ORC37842.1 (Phytoene synthase); ORC37843.1 (Hypothetical protein); ORC37844.1 (Hypothetical protein); ORC37845.1 (Hypothetical protein); ORC37846.1 (Hypothetical protein); ORC37973.1 (Hypothetical protein); ORC36946.1 (Hypothetical protein); ORC37007.1 (Hypothetical protein); ORC37008.1 (Hypothetical protein); ORC37009.1 (Hypothetical protein); ORC37010.1 (Hypothetical protein); ORC37011.1 (Hypothetical protein); ORC35920.1 (Hypothetical protein); ORC35749.1 (Hypothetical protein); ORC35683.1 (Hypothetical protein); ORC35691.1 (Hypothetical protein); ORC33983.1 (Hypothetical protein); ORC33851.1 (SAM-dependent methyltransferase); B4O97_15080 (Restriction endonuclease subunit R); ORC32972.1 (Valine--pyruvate transaminase); ORC33006.1 (Hypothetical protein); ORC32973.1 (Hypothetical protein); ORC32975.1 (Hypothetical protein); ORC32979.1 (Hypothetical protein); ORC30728.1 (Hypothetical protein); ORC30323.1 (tRNA 5-methoxyuridine(34)/uridine 5-oxyacetic acid(34) synthase CmoB); cmoA (carboxy-S-adenosyl-L-methionine synthase CmoA); ORC30275.1 (Hypothetical protein); ORC29921.1 (Hypothetical protein); ORC29893.1 (Hypothetical protein)
Mixed, incl. Carotenoid biosynthesis, and Methyltransferase domain 25: ORC37826.1 (Aminopeptidase); ORC37841.1 (Phytoene dehydrogenase); ORC37842.1 (Phytoene synthase); ORC37843.1 (Hypothetical protein); ORC37844.1 (Hypothetical protein); ORC37845.1 (Hypothetical protein); ORC37846.1 (Hypothetical protein); ORC37973.1 (Hypothetical protein); ORC36946.1 (Hypothetical protein); ORC37007.1 (Hypothetical protein); ORC37008.1 (Hypothetical protein); ORC37009.1 (Hypothetical protein); ORC37010.1 (Hypothetical protein); ORC37011.1 (Hypothetical protein); ORC35920.1 (Hypothetical protein); ORC35749.1 (Hypothetical protein); ORC35683.1 (Hypothetical protein); ORC35691.1 (Hypothetical protein); ORC33983.1 (Hypothetical protein); ORC33851.1 (SAM-dependent methyltransferase); ORC30728.1 (Hypothetical protein); ORC30323.1 (tRNA 5-methoxyuridine(34)/uridine 5-oxyacetic acid(34) synthase CmoB); cmoA (carboxy-S-adenosyl-L-methionine synthase CmoA); ORC29921.1 (Hypothetical protein); ORC29893.1 (Hypothetical protein)
